VEGF signaling pathway - Numida meleagris (helmeted guineafowl)
KEGG pathway nmel04370
Organism: Numida meleagris (helmeted guineafowl) (Eukaryotes > Animals > Birds > Galliformes)
Projected from a reference pathway through KEGG orthologs, so not all of it need apply to this organism.
Class: Environmental Information Processing > Signal transduction

Interactions and regulation (reference wiring, genes placed by orthology):
* Key: -> activation, -| inhibition, => induced expression, =| repressed expression, --- binding, -+- dissociation, ..> indirect effect, -/- lost interaction, ... state change.
* VEGFA -> KDR
* KDR -> SH2D2A; PLCG1/PLCG2/110393955 [PLCG1]
* PLCG1/PLCG2/110393955 [PLCG1] -> PRKCA via Diacylglycerol
* PLCG1/PLCG2/110393955 [PLCG1] --- SH2D2A

Genes:
* VEGFA (110395890): vascular endothelial growth factor [K05448]
* KDR (110398187): vascular endothelial growth factor receptor 2 isoform X1 [K05098; EC 2.7.10.1]
* SH2D2A (110387931): SH2 domain-containing protein 2A isoform X1 [K08273]
* 110393955: 1-phosphatidylinositol 4,5-bisphosphate phosphodiesterase gamma-1-like isoform X1 [K01116; EC 3.1.4.11]
* PLCG1 (110408143): 1-phosphatidylinositol 4,5-bisphosphate phosphodiesterase gamma-1 isoform X1 [K01116; EC 3.1.4.11]
* PLCG2 (110404260): 1-phosphatidylinositol 4,5-bisphosphate phosphodiesterase gamma-2 [K05859; EC 3.1.4.11]
* PRKCA (110407228): protein kinase [K02677; EC 2.7.11.13]
